Inositol phosphate metabolism in Enterococcus faecalis ERR2230123
Subsystem of AGORA2 Enterococcus faecalis ERR2230123, a genome-scale metabolic model of Enterococcus faecalis ERR2230123, version 2.01. It holds 9 reactions and 6 genes.

- Water + 1D-myo-inositol 1-phosphate(2-) => myo-inositol + hydrogenphosphate in the cytosol. Myo-Inositol 1-Phosphatase (EC 3.1.3.25), encoded by ERR2230123.contigs.RAST.CDS.2639.
- myo-inositol + Nicotinamide adenine dinucleotide => 2-Inosose + proton + Nicotinamide adenine dinucleotide - reduced in the cytosol. inositol 2 dehydrogenase (EC 1.1.1.18), encoded by ERR2230123.contigs.RAST.CDS.851.
- 2-Inosose => D-2,3-Diketo 4-deoxy-epi-inositol + Water in the cytosol. 2-Inosose dehydratase (EC 4.2.1.44), encoded by ERR2230123.contigs.RAST.CDS.852.
- D-2,3-Diketo 4-deoxy-epi-inositol + Water => 2-deoxy-5-keto-D-gluconic acid + proton in the cytosol. D-2,3-Diketo 4-deoxy-epi-inositol dehydratase (EC 3.7.1), encoded by ERR2230123.contigs.RAST.CDS.847.
- 5-Deoxy glucuronic acid <=> 2-deoxy-5-keto-D-gluconic acid in the cytosol. 5-deoxy-glucuronate isomerase (EC 5.3.1.-) (EC 5.3.1.30), encoded by ERR2230123.contigs.RAST.CDS.848.
- ATP + 2-deoxy-5-keto-D-gluconic acid => ADP + 6-phosphonato-5-dehydro-2-deoxy-D-gluconate(3-) + proton in the cytosol. 2-Deoxy-5-Keto-D-gluconate kinase (EC 2.7.1.92), encoded by ERR2230123.contigs.RAST.CDS.848 and ERR2230123.contigs.RAST.CDS.846.
- D-2,3-Diketo 4-deoxy-epi-inositol + Water => 5-Deoxy glucuronic acid + proton in the cytosol. D-2,3-Dikety 4-deoxy-epi-inisitol dehydratase (EC 3.7.1.22), encoded by ERR2230123.contigs.RAST.CDS.847.
- Water + 1D-myo-inositol 3-phosphate(2-) => myo-inositol + hydrogenphosphate in the cytosol. Myo-Inositol 3-Phosphatase (EC 3.1.3.25), encoded by ERR2230123.contigs.RAST.CDS.2639.
- Water + 1D-myo-inositol 4-phosphate(2-) => myo-inositol + hydrogenphosphate in the cytosol. Myo-Inositol 4-Phosphatase (EC 3.1.3.25), encoded by ERR2230123.contigs.RAST.CDS.2639.

Genes: ERR2230123.contigs.RAST.CDS.852, ERR2230123.contigs.RAST.CDS.848, ERR2230123.contigs.RAST.CDS.846, ERR2230123.contigs.RAST.CDS.847, ERR2230123.contigs.RAST.CDS.851, ERR2230123.contigs.RAST.CDS.2639